D-ribose degradation in Novipirellula artificiosorum

Class: Carbohydrate metabolism. Proteins placed by automatic annotation (unreviewed entries).

Sub-pathway: D-ribose 5-phosphate from beta-D-ribopyranose
Step 1 of 2: D-ribose pyranase (EC 5.4.99.62). Genes: rbsD (Poly41_02460, A0A5C6DZ74)
  beta-D-ribopyranose = beta-D-ribofuranose [RHEA:25432]
Step 2 of 2: ribokinase (EC 2.7.1.15). Genes: rbsK_1 (Poly41_34740, A0A5C6DMH5)
  D-ribose + ATP = D-ribose 5-phosphate + ADP + H(+) [RHEA:13697]
